Organism: Oryza alta
Source: MapMan bin assignment (PLAZA 5.0)

Genes assigned to this bin (2):
- GWHGAZTO012581
- GWHGAZTO064619

MapMan bin: RNA processing > organelle machinery > pre-mRNA splicing > plastidial RNA splicing > splicing factor (CFM3)
Identifier: 16.11.4.1.3
Parent bin: RNA processing > organelle machinery > pre-mRNA splicing > plastidial RNA splicing
